EMBL GEMs Sulfitobacter donghicola DSW 25 KCTC 12864 JCM 14565: Fatty acid synthesis
Organism: Sulfitobacter donghicola DSW 25 KCTC 12864 JCM 14565
4 reactions and 2 genes.
The model file names no subsystems; reactions are grouped by the subsystem or pathway that their identifiers have in BiGG, VMH, KEGG or MetaCyc, so a group may be only a fragment of its pathway.

- 3 H+ + Malonyl-[acyl-carrier protein] + 2 NADPH + Octadecanoyl-ACP (n-C18:0ACP) => Acyl carrier protein + CO2 + H2O + 2 NADP+ + Eicosanoyl-ACP (n-C20:0) in the cytosol. Fatty acid biosynthesis (n-C20:0), no gene assigned.
- Acetyl-CoA + 23 H+ + 8 Malonyl-CoA + 16 NADPH => 8 CO2 + 9 CoA + 7 H2O + 16 NADP+ + Octadecanoate (n-C18:0) in the cytosol. B-ketoacyl synthetase (octadecanoate) (EC 2.3.1.41), encoded by WP_025060428.1 and WP_025060614.1.
- Acetyl-CoA + 22 H+ + 8 Malonyl-CoA + 15 NADPH => 8 CO2 + 9 CoA + 7 H2O + 15 NADP+ + Octadecenoate (n-C18:1) in the cytosol. B-ketoacyl synthetase (n-C18:1), encoded by WP_025060428.1 and WP_025060614.1.
- Acetyl-CoA + 19 H+ + 7 Malonyl-CoA + 13 NADPH => 7 CO2 + 8 CoA + 6 H2O + Hexadecenoate (n-C16:1) + 13 NADP+ in the cytosol. B-ketoacyl synthetase (n-C16:1), encoded by WP_025060428.1 and WP_025060614.1.